Organism: Microvirga tunisiensis. Proteins placed by automatic annotation (unreviewed entries).

Sub-pathway: iminoaspartate from L-aspartate (oxidase route)
Step 1 of 1: L-aspartate oxidase (EC 1.4.3.16). Genes: FS320_11910 (A0A5N7MFV0)
  L-aspartate + O2 = iminosuccinate + H2O2 [RHEA:25876]

Sub-pathway: nicotinate D-ribonucleotide from nicotinate
Step 1 of 1: nicotinate phosphoribosyltransferase (EC 6.3.4.21). Genes: pncB (FS320_06475, A0A5N7MDN7)
  5-phospho-alpha-D-ribose 1-diphosphate + nicotinate + ATP + H2O = nicotinate beta-D-ribonucleotide + ADP + phosphate + diphosphate [RHEA:36163]

Sub-pathway: quinolinate from iminoaspartate
Step 1 of 1: quinolinate synthase (EC 2.5.1.72). Genes: nadA (FS320_11915, A0A5N7MGE2)
  iminosuccinate + dihydroxyacetone phosphate = quinolinate + phosphate + 2 H2O + H(+) [RHEA:25888]

Sub-pathway: nicotinate D-ribonucleotide from quinolinate
Step 1 of 1: nicotinate-nucleotide diphosphorylase (carboxylating) (EC 2.4.2.19). Genes: FS320_11905 (A0A5N7MFU7)
  nicotinate beta-D-ribonucleotide + CO2 + diphosphate = quinolinate + 5-phospho-alpha-D-ribose 1-diphosphate + 2 H(+) [RHEA:12733]

Sub-pathway: deamido-NAD(+) from nicotinate D-ribonucleotide
Step 1 of 1: nicotinate-nucleotide adenylyltransferase (EC 2.7.7.18). Genes: nadD (FS320_08030, A0A5N7MG98)
  nicotinate beta-D-ribonucleotide + ATP + H(+) = deamido-NAD(+) + diphosphate [RHEA:22860]

Sub-pathway: NAD(+) from deamido-NAD(+) (L-Gln route)
Step 1 of 1: NAD(+) synthase (glutamine-hydrolyzing) (EC 6.3.5.1). Genes: nadE (FS320_17450, A0A5N7MLC8)
  deamido-NAD(+) + L-glutamine + ATP + H2O = L-glutamate + AMP + diphosphate + NAD(+) + H(+) [RHEA:24384]

Pathway: NAD(+) biosynthesis (cofactor biosynthesis) in Microvirga tunisiensis.
